Type III secretion system in Constantimarinum furrinae ALE3EI

Genome GCF_014295415.1 (Bacteroidota); 2 of 37 orthologous groups present.

- MltE, Lytic murein transglycosylase or regulatory protein (may contain LysM/invasin domain), includes type III secretion system proteins IagB/IpgF/YsaH (COG0741): ALE3EI_RS09905 (WP_186988218.1, 310 aa)
- YopM, Type III secretion system effector YopM, contains leucine-rich repeats (COG4886): ALE3EI_RS12375 (WP_186989116.1, 236 aa)
Not found in this genome: FlgN (COG3418), LcrH (COG6021), LcrQ (COG6030), SctA (COG6009), SctB (COG6010), SctD (COG6011), SctE (COG5613), SctF (COG6012), SctG (COG3126), SctI (COG6013), SctJ (COG4669), SctK (COG6014), SctL (COG1317), SctN (COG1157), SctO (COG6015), SctP (COG6016), SctQ (COG1886), SctR (COG4790), SctS (COG4794), SctT (COG4791), SctU (COG4792), SctV (COG4789), SctW (COG6017), SycN (COG6023), TyeA (COG6024), YlqH (COG2257), YopE (COG6025), YopH (COG5599), YopP (COG6026), YopR (COG6028), YopT (COG6029), YscB (COG6020), YscE (COG6019), YscG (COG6018), YscX (COG6022)
